Responses to stimuli: biotic stimuli and stresses

Organism: Capsella rubella
Source: Plant Reactome R-CRU-9612650; GO: response to stimulus (GO:0050896)

Inferred computationally, by protein orthology, from the curated rice pathway; names of forms and residue numbers follow that pathway's proteins.

Contains the pathways:
- Recognition of fungal and bacterial pathogens and immunity response

Genes (sub-pathways included) (23): Carubv10000194m, Carubv10000228m, Carubv10000505m, Carubv10000622m, Carubv10002981m, Carubv10004156m, Carubv10006425m, Carubv10007974m, Carubv10009262m, Carubv10009302m, Carubv10009304m, Carubv10011625m, Carubv10014079m, Carubv10015262m, Carubv10016145m, Carubv10016804m, Carubv10016923m, Carubv10020344m, Carubv10022571m, Carubv10023162m, Carubv10023308m, Carubv10024021m, Carubv10028541m